Organism: Blastomyces parvus. Proteins placed by automatic annotation (unreviewed entries).

Other members. Genes: GX51_07749 (A0A2B7WJA1)

Pathway: L-alanine degradation via transaminase pathway (amino-acid degradation) in Blastomyces parvus.
